Biotin biosynthesis in Sphingobacterium zhuxiongii

Class: Cofactor biosynthesis. Proteins placed by automatic annotation (unreviewed entries).

Sub-pathway: 7,8-diaminononanoate from 8-amino-7-oxononanoate (SAM route)
Step 1 of 1: adenosylmethionine--8-amino-7-oxononanoate transaminase (EC 2.6.1.62). Genes: bioA (GFH32_11020, A0A5Q0QC94)
  (8S)-8-amino-7-oxononanoate + S-adenosyl-L-methionine = S-adenosyl-4-methylsulfanyl-2-oxobutanoate + (7R,8S)-7,8-diammoniononanoate [RHEA:16861]

Sub-pathway: biotin from 7,8-diaminononanoate
Step 1 of 2: dethiobiotin synthase (EC 6.3.3.3). Genes: bioD (GFH32_11030, A0A5Q0QD32)
  (7R,8S)-7,8-diammoniononanoate + CO2 + ATP = (4R,5S)-dethiobiotin + ADP + phosphate + 3 H(+) [RHEA:15805]
Step 2 of 2: biotin synthase (EC 2.8.1.6). Genes: bioB (GFH32_11025, A0A5Q0QHD7)
  (4R,5S)-dethiobiotin + (sulfur carrier)-SH + 2 reduced [2Fe-2S]-[ferredoxin] + 2 S-adenosyl-L-methionine = (sulfur carrier)-H + biotin + 2 5'-deoxyadenosine + 2 L-methionine + 2 oxidized [2Fe-2S]-[ferredoxin] [RHEA:22060]
